Membrane bioenergetics in Trichococcus collinsii
Subsystem of EMBL GEMs Trichococcus collinsii, a genome-scale metabolic model of Trichococcus collinsii. It holds 3 reactions and 2 genes.
The model file names no subsystems; reactions are grouped by the subsystem or pathway that their identifiers have in BiGG, VMH, KEGG or MetaCyc, so a group may be only a fragment of its pathway.

1. FMN reductase  NADPH dependent (FMNRy)
   FMN + H+ + NADPH -> NADP+ + Flavin mononucleotide reduced  (cytosol)
   Genes: WP_086987117.1

2. NADH dehydrogenase  Menaquinone 7  no proton (NADH4)
   H+ + NADH + Menaquinone 7 -> NAD+ + Menaquinol 7  (cytosol)
   Genes: WP_086986641.1

3. Nitrate reductase (NTR3B)
   2 H+ [cytosol] + Nitrate [cytosol] + Menaquinol 7 [cytosol] -> H2O [cytosol] + Nitrite [cytosol] + 2 H+ [extracellular space] + Menaquinone 7 [cytosol]

Genes: WP_086987117.1, WP_086986641.1